Protein biosynthesis > ribosome biogenesis > large ribosomal subunit (LSU) > LSU processome > pre-60S ribosomal subunit nuclear assembly > assembly factor (SSF1)
Oryza sativa ssp. japonica, MapMan bin assignment (PLAZA 5.0)

Identifier: 17.1.2.2.1.1
Parent bin: Protein biosynthesis > ribosome biogenesis > large ribosomal subunit (LSU) > LSU processome > pre-60S ribosomal subunit nuclear assembly

Genes assigned to this bin (1):
- LOC4332803 (peter Pan-like protein)
